DTDP-L-rhamnose biosynthesis in Hymenobacter perfusus

Class: Carbohydrate biosynthesis. Proteins placed by automatic annotation (unreviewed entries).

Member: dTDP-4-dehydrorhamnose 3,5-epimerase (EC 5.1.3.13). Genes: rfbC (EI293_07395, A0A3R9MKB2), rfbC (EI293_03490, A0A3R9V408)
  dTDP-4-dehydro-6-deoxy-alpha-D-glucose = dTDP-4-dehydro-beta-L-rhamnose [RHEA:16969]
Member: dTDP-4-dehydrorhamnose reductase (EC 1.1.1.133). Genes: EI293_01680 (A0A3R9MQB8), rfbD (EI293_18580, A0A3R9PLD6)
  dTDP-beta-L-rhamnose + NADP(+) = dTDP-4-dehydro-beta-L-rhamnose + NADPH + H(+) [RHEA:21796]
